Chorismate biosynthesis in Algoriphagus zhangzhouensis

Class: Metabolic intermediate biosynthesis. Proteins placed by automatic annotation (unreviewed entries).

Sub-pathway: chorismate from D-erythrose 4-phosphate and phosphoenolpyruvate
Step 3 of 7: 3-dehydroquinate dehydratase (EC 4.2.1.10). Genes: aroQ (SAMN04488108_3120, A0A1M7ZGG1)
  3-dehydroquinate = 3-dehydroshikimate + H2O [RHEA:21096]
Step 5 of 7: shikimate kinase (EC 2.7.1.71). Genes: aroK (SAMN04488108_0852, A0A1M7Z6R8)
  shikimate + ATP = 3-phosphoshikimate + ADP + H(+) [RHEA:13121]
Step 6 of 7: 3-phosphoshikimate 1-carboxyvinyltransferase (EC 2.5.1.19). Genes: SAMN04488108_0209 (A0A1M7Z3X1)
  3-phosphoshikimate + phosphoenolpyruvate = 5-O-(1-carboxyvinyl)-3-phosphoshikimate + phosphate [RHEA:21256]
Step 7 of 7: chorismate synthase (EC 4.2.3.5). Genes: aroC (SAMN04488108_1693, A0A1M7ZAL3)
  5-O-(1-carboxyvinyl)-3-phosphoshikimate = chorismate + phosphate [RHEA:21020]
